Organism: Bizionia M204, genome GCF_023205095.1 (Bacteroidota); 1 of 6 orthologous groups of one pathway present.

- RnfG, Na+-translocating ferredoxin:NAD+ oxidoreductase RNF, RnfG subunit (COG4659; EC 7.2.1.2): GMA17_RS07845 (WP_248395056.1, 173 aa)
  2 reduced [2Fe-2S]-[ferredoxin] + Na(+)(in) + NAD(+) + H(+) = 2 oxidized [2Fe-2S]-[ferredoxin] + Na(+)(out) + NADH
Not found in this genome: RnfA (COG4657), RnfB (COG2878), RnfC (COG4656), RnfD (COG4658), RnfE (COG4660)

Pathway or system: Na+-translocating Fd:NADH oxidoreductase.
